Phosphatidylserine biosynthesis in Anopheles melas

Class: Phospholipid metabolism. Proteins placed by automatic annotation (unreviewed entries).

Member: L-serine-phosphatidylethanolamine phosphatidyltransferase (EC 2.7.8.29). Genes: AMEC014047 (A0A182U536)
  a 1,2-diacyl-sn-glycero-3-phosphoethanolamine + L-serine = a 1,2-diacyl-sn-glycero-3-phospho-L-serine + ethanolamine [RHEA:27606]
